Organism: Blautia hydrogenotrophica DSM 10507. Proteins placed by automatic annotation (unreviewed entries).

Sub-pathway: L-serine from 3-phospho-D-glycerate
Step 1 of 3: phosphoglycerate dehydrogenase (EC 1.1.1.95); 2-oxoglutarate reductase (EC 1.1.1.399). Genes: RUMHYD_00732 (C0CIR5)
  (2R)-3-phosphoglycerate + NAD(+) = 3-phosphooxypyruvate + NADH + H(+) [RHEA:12641]
  (R)-2-hydroxyglutarate + NAD(+) = 2-oxoglutarate + NADH + H(+) [RHEA:49612]
Step 2 of 3: phosphoserine transaminase (EC 2.6.1.52). Genes: serC (RUMHYD_00733, C0CIR6)
  O-phospho-L-serine + 2-oxoglutarate = 3-phosphooxypyruvate + L-glutamate [RHEA:14329]
  4-(phosphooxy)-L-threonine + 2-oxoglutarate = (R)-3-hydroxy-2-oxo-4-phosphooxybutanoate + L-glutamate [RHEA:16573]

Pathway: L-serine biosynthesis (amino-acid biosynthesis) in Blautia hydrogenotrophica DSM 10507.
